Organism: Cenchrus purpureus
Source: MapMan bin assignment (PLAZA 5.0)

Genes assigned to this bin (4):
GWHGAORA027066, GWHGAORA030968, GWHGAORA045435, GWHGAORA055416

MapMan bin: Carbohydrate metabolism > nucleotide sugar biosynthesis > GDP-D-mannose biosynthesis > GDP-D-mannose pyrophosphorylase (VTC1)
Identifier: 3.13.1.1
Parent bin: Carbohydrate metabolism > nucleotide sugar biosynthesis > GDP-D-mannose biosynthesis
